A KEGG organism pathway
Organism: Prionailurus viverrinus (fishing cat) (Eukaryotes > Animals > Mammals > Carnivora)
Derived from the reference map by orthology, which does not show that the pathway is active here.

[Interactions and regulation (reference wiring, genes placed by orthology)]
  Corticosterone indirectly induces expression of PNPLA2.
  PNPLA2 binds ABHD5.
  TSHB/CGA activates TSHR.
  TSHR activates GNAS/125161530 [GNAS].
  GNAS/125161530 [GNAS] activates ADCY1 group (ADCY1, ADCY2, ADCY3, ADCY4, ADCY5, ADCY6, ADCY7, ADCY8, ADCY9).
  ADCY1 group activates 3',5'-Cyclic AMP.
  3',5'-Cyclic AMP activates PRKACA/PRKACB.
  PRKACA/PRKACB activates PLIN1 and LIPE by phosphorylation.
  L-Adrenaline activates ADRB1/ADRB2/ADRB3.
  ADRB1/ADRB2/ADRB3 activates GNAS/125161530 [GNAS].
  L-Noradrenaline activates ADRB1/ADRB2/ADRB3.
  CIDEC binds PLIN1.
  FABP4/125156523 [FABP4] binds Fatty acid.
  NPPA activates NPR1.
  NPR1 activates 3',5'-Cyclic GMP.
  3',5'-Cyclic GMP activates PRKG1/PRKG2.
  PRKG1/PRKG2 activates PLIN1 and LIPE by phosphorylation.
  INS activates INSR.
  INSR activates IRS1 group (IRS1, IRS2, IRS4, 125154378 [IRS3]).
  INSR indirectly activates 125176962 [PLA2G16].
  INSR indirectly represses expression of PNPLA2.
  125176962 [PLA2G16] activates Arachidonate.
  IRS1 group activates PIK3CD group (PIK3CD, PIK3CB, PIK3CA, PIK3R2, PIK3R1, PIK3R3).
  PIK3CD group indirectly activates AKT2/AKT3/AKT1.
  AKT2/AKT3/AKT1 activates PDE3B.
  Adenosine activates ADORA1.
  ADORA1 activates GNAI2/GNAI1/GNAI3.
  GNAI2/GNAI1/GNAI3 inhibits ADCY1 group.
  Prostaglandin E2 activates PTGER3.
  PTGER3 activates GNAI2/GNAI1/GNAI3.
  NPY activates NPY1R.
  NPY1R activates GNAI2/GNAI1/GNAI3.

[Genes]
  PTGS1 (125150497): prostaglandin-endoperoxide synthase 1 [K00509; EC 1.14.99.1]
  PIK3CD (125172980): phosphatidylinositol 4,5-bisphosphate 3-kinase catalytic subunit delta isoform isoform X1 [K00922; EC 2.7.1.153]
  PIK3CB (125174838): phosphatidylinositol 4,5-bisphosphate 3-kinase catalytic subunit beta isoform [K00922; EC 2.7.1.153]
  PIK3CA (125175184): phosphatidylinositol 4,5-bisphosphate 3-kinase catalytic subunit alpha isoform [K00922; EC 2.7.1.153]
  MGLL (125161062): acylglycerol lipase [K01054; EC 3.1.1.23]
  PIK3R2 (125150373): phosphatidylinositol 3-kinase regulatory subunit beta [K02649]
  PIK3R1 (125161995): phosphatidylinositol 3-kinase regulatory subunit alpha isoform X1 [K02649]
  PIK3R3 (125172124): phosphatidylinositol 3-kinase regulatory subunit gamma isoform X1 [K02649]
  ADRB1 (125147928): beta-1 adrenergic receptor [K04141]
  ADRB2 (125177252): beta-2 adrenergic receptor [K04142]
  ADRB3 (125164488): adrenergic receptor beta-3 [K04143]
  NPY1R (125164561): neuropeptide Y receptor type 1 [K04204]
  TSHR (125168242): thyrotropin receptor [K04249]
  PTGER3 (125173702): prostaglandin E2 receptor EP3 subtype isoform X1 [K04260]
  ADORA1 (125155629): adenosine receptor A1 [K04265]
  PRKACA (125160305): cAMP-dependent protein kinase catalytic subunit alpha isoform X1 [K04345; EC 2.7.11.11]
  PRKACB (125172461): cAMP-dependent protein kinase catalytic subunit beta isoform X1 [K04345; EC 2.7.11.11]
  AKT2 (125152911): RAC-beta serine/threonine-protein kinase isoform X1 [K04456; EC 2.7.11.1]
  AKT3 (125155304): RAC-gamma serine/threonine-protein kinase isoform X1 [K04456; EC 2.7.11.1]
  AKT1 (125167750): RAC-alpha serine/threonine-protein kinase [K04456; EC 2.7.11.1]
  INS (125146894): insulin [K04526]
  INSR (125149652): insulin receptor isoform X1 [K04527; EC 2.7.10.1]
  GNAI2 (125157897): guanine nucleotide-binding protein G(i) subunit alpha-2 [K04630]
  GNAI1 (125160707): guanine nucleotide-binding protein G(i) subunit alpha-1 isoform X1 [K04630]
  GNAI3 (125171553): guanine nucleotide-binding protein G(i) subunit alpha-3 [K04630]
  125161530: neuroendocrine secretory protein 55 [K04632]
  GNAS (125161813): guanine nucleotide-binding protein G(s) subunit alpha isoforms XLas isoform X1 [K04632]
  NPY (125160854): pro-neuropeptide Y [K05232]
  TSHB (125172765): thyrotropin subunit beta [K05251]
  IRS2 (125171008): insulin receptor substrate 2 [K07187]
  LIPE (125152692): LOW QUALITY PROTEIN: hormone-sensitive lipase [K07188; EC 3.1.1.79]
  PRKG1 (125147777): cGMP-dependent protein kinase 1 isoform X1 [K07376; EC 2.7.11.12]
  ADCY1 (125160918): adenylate cyclase type 1 [K08041; EC 4.6.1.1]
  ADCY2 (125170902): adenylate cyclase type 2 isoform X1 [K08042; EC 4.6.1.1]
  ADCY3 (125162135): adenylate cyclase type 3 isoform X1 [K08043; EC 4.6.1.1]
  ADCY4 (125167442): adenylate cyclase type 4 isoform X1 [K08044; EC 4.6.1.1]
  ADCY5 (125174584): adenylate cyclase type 5 [K08045; EC 4.6.1.1]
  ADCY6 (125171196): adenylate cyclase type 6 isoform X1 [K08046; EC 4.6.1.1]
  ADCY7 (125153013): adenylate cyclase type 7 isoform X1 [K08047; EC 4.6.1.1]
  ADCY8 (125156381): adenylate cyclase type 8 [K08048; EC 4.6.1.1]
  ADCY9 (125154541): adenylate cyclase type 9 [K08049; EC 4.6.1.1]
  CGA (125166053): glycoprotein hormones alpha chain [K08522]
  125156523: fatty acid-binding protein 4, adipocyte [K08753]
  FABP4 (125156747): fatty acid-binding protein 4, adipocyte [K08753]
  PLIN1 (125167845): perilipin-1 [K08768]
  AQP7 (125150141): aquaporin-7 isoform X1 [K08771]
  PTGS2 (125155837): prostaglandin G/H synthase 2 [K11987; EC 1.14.99.1]
  NPR1 (125155033): atrial natriuretic peptide receptor 1 isoform X1 [K12323; EC 4.6.1.2]
  NPPA (125171797): natriuretic peptides A [K12334]
  PDE3B (125176061): cGMP-inhibited 3',5'-cyclic phosphodiesterase 3B isoform X1 [K13296; EC 3.1.4.17]
  ABHD5 (125174934): abhydrolase domain-containing protein 5 [K13699; EC 2.3.1.51]
  IRS1 (125172805): insulin receptor substrate 1 [K16172]
  PNPLA2 (125176697): patatin-like phospholipase domain-containing protein 2 [K16816; EC 3.1.1.3]
  125176962: phospholipase A and acyltransferase 3 [K16817; EC 3.1.1.32, 3.1.1.4]
  125154378: insulin receptor substrate 3 [K17445]
  IRS4 (125156854): insulin receptor substrate 4 [K17446]
  PRKG2 (125163996): cGMP-dependent protein kinase 2 isoform X1 [K19477; EC 2.7.11.12]
  CIDEC (125160745): cell death activator CIDE-C [K25878]

This pathway is Regulation of lipolysis in adipocytes - Prionailurus viverrinus (fishing cat).
KEGG pathway pviv04923
Class: Organismal Systems > Endocrine system
